# Protein export - Gynuella sunshinyii
KEGG pathway gsn03060
Organism: Gynuella sunshinyii (Prokaryotes > Bacteria > other Gammaproteobacteria > Gynuella)
Projected from a reference pathway through KEGG orthologs, so not all of it need apply to this organism.
Class: Genetic Information Processing > Folding, sorting and degradation

Genes
- YC6258_05542: preprotein translocase subunit SecY [K03076]
- YC6258_05576: preprotein translocase subunit SecE [K03073]
- YC6258_05249: preprotein translocase subunit SecG [K03075]
- YC6258_04054: preprotein translocase subunit SecD [K03072]
- YC6258_04053: preprotein translocase subunit SecF [K03074]
- YC6258_04055: preprotein translocase subunit YajC [K03210]
- YC6258_00590: preprotein translocase subunit YidC [K03217]
- YC6258_02400: preprotein translocase subunit SecA (ATPase, RNA helicase) [K03070; EC 7.4.2.8]
- YC6258_01983: preprotein translocase subunit SecB [K03071]
- YC6258_03234: signal recognition particle GTPase [K03106; EC 3.6.5.4]
- YC6258_01516: signal recognition particle GTPase [K03110]
- YC6258_01063: sec-independent protein secretion pathway component [K03116]
- YC6258_01062: sec-independent protein secretion pathway component [K03117]
- YC6258_01061: sec-independent protein secretion pathway component TatC [K03118]
- YC6258_02500: signal peptidase I [K03100; EC 3.4.21.89]
- YC6258_02176: lipoprotein signal peptidase [K03101; EC 3.4.23.36]
